Organism: Pleurotus ostreatus. Proteins placed by automatic annotation (unreviewed entries).

Sub-pathway: 4-aminobenzoate from chorismate
Step 1 of 2: aminodeoxychorismate synthase (EC 2.6.1.85). Genes: PAB1_2 (PC9H_003335, A0A8H7A1Q8)
  chorismate + L-glutamine = 4-amino-4-deoxychorismate + L-glutamate [RHEA:11672]

Sub-pathway: 7,8-dihydrofolate from 2-amino-4-hydroxy-6-hydroxymethyl-7,8-dihydropteridine diphosphate and 4-aminobenzoate
Step 1 of 2: dihydropteroate synthase (EC 2.5.1.15); 2-amino-4-hydroxy-6-hydroxymethyldihydropteridine diphosphokinase (EC 2.7.6.3). Genes: FOL1 (PC9H_000326, A0A8H7A3C0)
  (7,8-dihydropterin-6-yl)methyl diphosphate + 4-aminobenzoate = 7,8-dihydropteroate + diphosphate [RHEA:19949]
  6-hydroxymethyl-7,8-dihydropterin + ATP = (7,8-dihydropterin-6-yl)methyl diphosphate + AMP + H(+) [RHEA:11412]

Not placed at a step:
Other members. Genes: DFR1 (PC9H_003624, A0A8H7DY65)

Pathway: tetrahydrofolate biosynthesis (cofactor biosynthesis) in Pleurotus ostreatus.
